A KEGG organism pathway
Organism: Actinomyces marmotae (Prokaryotes > Bacteria > Actinomycetota > Actinomyces)
Genes are placed on KEGG's reference pathway by orthology. The organism may not use every step.

Reaction sequence 1 (genes listed for only part of it)
1) D-Glucose 1-phosphate => ADP-glucose. ATP + D-Glucose 1-phosphate <=> Diphosphate + ADP-glucose (R00948, EC 2.7.7.27). Catalysed by glucose-1-phosphate adenylyltransferase: glgC (HPC72_04485).
2) ADP-glucose => Amylose. Reaction R02421. No gene is listed for this step.
3) Amylose <=> Starch (R02110, EC 2.4.1.18). Catalysed by 1,4-alpha-glucan branching enzyme: glgB (HPC72_03295).
4) Starch => Maltodextrin. Starch + n H2O <=> (n+1) Maltodextrin (R11261, EC 3.2.1.68). Catalysed by isoamylase: glgX (HPC72_03325), glgX (HPC72_05680).
5) Maltodextrin <=> 1-alpha-D-[(1->4)-alpha-D-Glucosyl](n-1)-alpha-D-glucopyranoside. Reaction R01824. No gene is listed for this step.
6) 1-alpha-D-[(1->4)-alpha-D-Glucosyl](n-1)-alpha-D-glucopyranoside => alpha,alpha-Trehalose. 1-alpha-D-[(1->4)-alpha-D-Glucosyl](n-1)-alpha-D-glucopyranoside + H2O <=> alpha,alpha-Trehalose + Maltodextrin (R11256, EC 3.2.1.141). Catalysed by maltooligosyltrehalose trehalohydrolase: treZ (HPC72_05690).

Reaction sequence 2
1) Starch => D-Glucose 1-phosphate. Starch + Orthophosphate <=> Amylose + D-Glucose 1-phosphate (R02111, EC 2.4.1.1). Catalysed by glycogen phosphorylase: HPC72_03290; 4-alpha-glucanotransferase: malQ (HPC72_07655).
2) D-Glucose 1-phosphate <=> D-Glucose 6-phosphate (R08639, EC 5.4.2.2). Catalysed by phosphoglucomutase: HPC72_00190.

Further reactions
* D-Glucose 1-phosphate => UDP-glucose. UTP + D-Glucose 1-phosphate <=> Diphosphate + UDP-glucose (R00289, EC 2.7.7.9). Catalysed by UTP--glucose-1-phosphate uridylyltransferase: HPC72_04970.
* D-Glucose => D-Glucose 6-phosphate. ATP + D-Glucose <=> ADP + D-Glucose 6-phosphate (R00299, EC 2.7.1.2). Catalysed by glucokinase: HPC72_06985, HPC72_09770.
* D-Glucose + ADP-glucose => alpha,alpha-Trehalose. ADP-glucose + D-Glucose <=> alpha,alpha-Trehalose + ADP (R08946, EC 2.4.1.245). Catalysed by trehalose synthase: HPC72_01260.
* D-Glucose + UDP-glucose => alpha,alpha-Trehalose. UDP-glucose + D-Glucose <=> alpha,alpha-Trehalose + UDP (R11306, EC 2.4.1.245). Catalysed by trehalose synthase: HPC72_01260.
* D-Glucose 6-phosphate <=> D-Fructose 6-phosphate (R00771, EC 5.3.1.9). Catalysed by glucose-6-phosphate isomerase: pgi (HPC72_05090).
* alpha,alpha-Trehalose => alpha,alpha'-Trehalose 6-phosphate. alpha,alpha-Trehalose + Protein N(pi)-phospho-L-histidine <=> alpha,alpha'-Trehalose 6-phosphate + Protein histidine (R02780, EC 2.7.1.201). Catalysed by sugar PTS system EIIA component: HPC72_07650.
* D-Glucose 1-phosphate + ADP-glucose => alpha-Maltose 1-phosphate. ADP-glucose + D-Glucose 1-phosphate <=> ADP + alpha-Maltose 1-phosphate (R11530, EC 2.4.1.342). Catalysed by alpha-maltose-1-phosphate synthase: glgA (HPC72_04490).
* alpha-Maltose 1-phosphate => Amylose. alpha-Maltose 1-phosphate + Amylose(n) <=> Orthophosphate + Amylose(n+2) (R09994, EC 2.4.99.16). Catalysed by starch synthase (maltosyl-transferring): HPC72_03310.
* 6-Phospho-beta-D-glucosyl-(1,4)-D-glucose => D-Glucose 6-phosphate + D-Glucose. 6-Phospho-beta-D-glucosyl-(1,4)-D-glucose + H2O <=> D-Glucose + D-Glucose 6-phosphate (R00839, EC 3.2.1.86). Catalysed by 6-phospho-beta-glucosidase: HPC72_05005.
* Starch <=> Dextrin + Maltose (R02112, EC 3.2.1.1). Catalysed by maltose alpha-D-glucosyltransferase / alpha-amylase: treS (HPC72_03305).
* Maltose <=> alpha,alpha-Trehalose (R01557, EC 5.4.99.16). Catalysed by maltose alpha-D-glucosyltransferase / alpha-amylase: treS.
* Maltose => Maltose 6'-phosphate. Protein N(pi)-phospho-L-histidine + Maltose <=> Protein histidine + Maltose 6'-phosphate (R04111, EC 2.7.1.208). Catalysed by sugar PTS system EIIA component: HPC72_07650.
* Maltose => D-Glucose + Amylose. Amylose + n D-Glucose <=> n Maltose (R05196, EC 2.4.1.25). Catalysed by 4-alpha-glucanotransferase: malQ.
* Maltose => alpha-Maltose 1-phosphate. ATP + Maltose <=> ADP + alpha-Maltose 1-phosphate (R09945, EC 2.7.1.175). Catalysed by maltokinase: HPC72_03300.
* Dextrin => D-Glucose. Dextrin + H2O <=> D-Glucose + Dextrin (R01791, EC 3.2.1.10). Catalysed by oligo-1,6-glucosidase: HPC72_07715.
* Maltodextrin => Maltose. Maltodextrin + H2O <=> Maltose (R11262, EC 3.2.1.1). Catalysed by maltose alpha-D-glucosyltransferase / alpha-amylase: treS.
* Sucrose => D-Glucose + D-Fructose. Sucrose + H2O <=> D-Fructose + D-Glucose (R00801, EC 3.2.1.10, 3.2.1.26). Catalysed by oligo-1,6-glucosidase: HPC72_07715; beta-fructofuranosidase: HPC72_07215.
* D-Fructose => D-Fructose 6-phosphate. ATP + D-Fructose <=> ADP + D-Fructose 6-phosphate (R00760, EC 2.7.1.4). Catalysed by fructokinase: HPC72_08690.
* Sucrose => Sucrose 6-phosphate. Sucrose + Protein N(pi)-phospho-L-histidine <=> Sucrose 6-phosphate + Protein histidine (R00811, EC 2.7.1.211). Catalysed by sucrose PTS system EIIBCA or EIIBC component: HPC72_05200.
* Sucrose 6-phosphate => D-Fructose + D-Glucose 6-phosphate. Sucrose 6-phosphate + H2O <=> D-Fructose + D-Glucose 6-phosphate (R03921, EC 3.2.1.26). Catalysed by beta-fructofuranosidase: HPC72_07215.
* Sucrose => D-Fructose + Amylose. Sucrose + Amylose <=> D-Fructose + Amylose (R01823, EC 2.4.1.4). Catalysed by amylosucrase: HPC72_09650.
* Isomaltose => D-Glucose. Isomaltose + H2O <=> alpha-D-Glucose + D-Glucose (R01718, EC 3.2.1.10). Catalysed by oligo-1,6-glucosidase: HPC72_07715.

Compounds on the reference map, across all species
UDP-glucose; D-Glucose; D-Fructose 6-phosphate; Sucrose; D-Glucose 6-phosphate; D-Fructose; D-Glucose 1-phosphate; Cellobiose; Maltose; Isomaltose; Starch; Dextran; GDP-glucose; ADP-glucose; CDP-glucose; beta-D-Glucose 1-phosphate; alpha,alpha'-Trehalose 6-phosphate; Amylose; Dextrin; Cellulose; beta-D-Glucoside; 1,3-beta-D-Glucan; Cyclomaltodextrin; alpha,alpha-Trehalose; alpha-D-Glucose 1,6-bisphosphate; Levanbiose; Cellodextrin; Maltodextrin; Sucrose 6'-phosphate; Maltose 6'-phosphate; (2,1-beta-D-Fructosyl)n; 6-Phospho-beta-D-glucosyl-(1,4)-D-glucose; 3-Ketosucrose; Levan; 1-alpha-D-[(1->4)-alpha-D-Glucosyl](n-1)-alpha-D-glucopyranoside; Sucrose 6-phosphate; alpha-Maltose 1-phosphate

The pathway described above: Starch and sucrose metabolism - Actinomyces marmotae
KEGG pathway amam00500
Class: Metabolism > Carbohydrate metabolism

Related pathways
* Glycolysis / Gluconeogenesis; Mycolic acid biosynthesis; Amino sugar and nucleotide sugar metabolism
